Glutathione metabolism in Litchfieldella anticariensis FP35 = DSM 16096

Class: Sulfur metabolism. Proteins placed by automatic annotation (unreviewed entries).

Member: glutathione gamma-glutamate hydrolase (EC 3.4.19.13); gamma-glutamyltransferase (EC 2.3.2.2). Genes: L861_15485 (S2KKL2)
  glutathione + H2O = L-cysteinylglycine + L-glutamate [RHEA:28807]
  an N-terminal (5-L-glutamyl)-[peptide] + an alpha-amino acid = 5-L-glutamyl amino acid + an N-terminal L-alpha-aminoacyl-[peptide] [RHEA:23904]
  an S-substituted glutathione + H2O = an S-substituted L-cysteinylglycine + L-glutamate [RHEA:59468]
